Organism: Adhaeribacter arboris. Proteins placed by automatic annotation (unreviewed entries).

Member: beta-ketoacyl-[acyl-carrier-protein] synthase III (EC 2.3.1.180). Genes: fabH (AHMF7605_05635, A0A2T2YC22), fabH (AHMF7605_09525, A0A2T2YE07)
  malonyl-[ACP] + acetyl-CoA + H(+) = 3-oxobutanoyl-[ACP] + CO2 + CoA [RHEA:12080]
Member: 3-oxoacyl-[acyl-carrier-protein] reductase (EC 1.1.1.100). Genes: fabG (AHMF7605_24290, A0A2T2YLL1)
  a (3R)-hydroxyacyl-[ACP] + NADP(+) = a 3-oxoacyl-[ACP] + NADPH + H(+) [RHEA:17397]
Member: beta-ketoacyl-[acyl-carrier-protein] synthase I (EC 2.3.1.41); beta-ketoacyl-[acyl-carrier-protein] synthase II (EC 2.3.1.179). Genes: fabF (AHMF7605_12685, A0A2T2YFN8), fabF (AHMF7605_19330, A0A2T2YJ39)
  a fatty acyl-[ACP] + malonyl-[ACP] + H(+) = a 3-oxoacyl-[ACP] + holo-[ACP] + CO2 [RHEA:22836]
  (9Z)-hexadecenoyl-[ACP] + malonyl-[ACP] + H(+) = 3-oxo-(11Z)-octadecenoyl-[ACP] + holo-[ACP] + CO2 [RHEA:55040]
Other members. Genes: accB (AHMF7605_09535, A0A2T2YE58), acpP (AHMF7605_12690, A0A2T2YP54)

Pathway: fatty acid biosynthesis (lipid metabolism) in Adhaeribacter arboris.
